Rheumatoid arthritis - Panthera pardus (leopard)
KEGG pathway ppad05323
Organism: Panthera pardus (leopard) (Eukaryotes > Animals > Mammals > Carnivora)
Genes are placed on KEGG's reference pathway by orthology. The organism may not use every step.
Class: Human Diseases > Immune disease

[Interactions and regulation (reference wiring, genes placed by orthology)]
  CD80/CD86 activates CD28 and CTLA4.
  VEGFA activates FLT1.
  ANGPT1 binds TEK.
  ITGAL/ITGB2 binds ICAM1.
  TLR2/TLR4 indirectly activates JUN/FOS.
  TNFSF11 activates TNFRSF11A.

[Genes]
  109251630: cathepsin L1-like [K01365; EC 3.4.22.15]
  109251669: cathepsin L1-like isoform X1 [K01365; EC 3.4.22.15]
  109251670: cathepsin L1-like [K01365; EC 3.4.22.15]
  109251671: cathepsin L1-like [K01365; EC 3.4.22.15]
  109251673: cathepsin L1-like [K01365; EC 3.4.22.15]
  109251674: cathepsin L1-like [K01365; EC 3.4.22.15]
  109251680: cathepsin L1-like isoform X1 [K01365; EC 3.4.22.15]
  109251681: cathepsin L1-like isoform X1 [K01365; EC 3.4.22.15]
  109260771: cathepsin L1 [K01365; EC 3.4.22.15]
  CTSK (109257023): cathepsin K isoform X1 [K01371; EC 3.4.22.38]
  109257509: matrix metalloproteinase-1 (interstitial collagenase) [K01388; EC 3.4.24.7]
  MMP1 (109257536): matrix metalloproteinase-1 (interstitial collagenase) [K01388; EC 3.4.24.7]
  109257540: matrix metalloproteinase-3 (stromelysin 1, progelatinase) [K01394; EC 3.4.24.17]
  ATP6V1H (109258436): V-type proton ATPase subunit H isoform X1 [K02144]
  ATP6V1A (109266406): V-type proton ATPase catalytic subunit A [K02145; EC 7.1.2.2]
  ATP6V0D2 (109269441): V-type proton ATPase subunit d 2 [K02146]
  ATP6V0D1 (109270766): V-type proton ATPase subunit d 1 [K02146]
  ATP6V1B1 (109262535): V-type proton ATPase subunit B, kidney isoform [K02147]
  ATP6V1B2 (109277376): V-type proton ATPase subunit B, brain isoform [K02147]
  ATP6V1C2 (109268600): V-type proton ATPase subunit C 2 isoform X1 [K02148]
  ATP6V1C1 (109277970): V-type proton ATPase subunit C 1 isoform X1 [K02148]
  ATP6V1D (109268295): V-type proton ATPase subunit D [K02149]
  ATP6V1E1 (109276273): V-type proton ATPase subunit E 1 [K02150]
  ATP6V1E2 (109279220): V-type proton ATPase subunit E 2 [K02150]
  ATP6V1F (109268962): V-type proton ATPase subunit F [K02151]
  ATP6V1G3 (109255797): V-type proton ATPase subunit G 3 [K02152]
  ATP6V1G2 (109260534): V-type proton ATPase subunit G 2 isoform X1 [K02152]
  ATP6V1G1 (109269921): V-type proton ATPase subunit G 1 [K02152]
  ATP6V0E1 (109267514): V-type proton ATPase subunit e 1 [K02153]
  ATP6V0E2 (109269244): V-type proton ATPase subunit e 2 [K02153]
  TCIRG1 (109246996): LOW QUALITY PROTEIN: V-type proton ATPase 116 kDa subunit a [K02154]
  ATP6V0A1 (109258538): V-type proton ATPase 116 kDa subunit a isoform X1 [K02154]
  ATP6V0A4 (109269076): V-type proton ATPase 116 kDa subunit a [K02154]
  ATP6V0A2 (109277749): V-type proton ATPase 116 kDa subunit a isoform X1 [K02154]
  ATP6V0C (109278173): V-type proton ATPase 16 kDa proteolipid subunit isoform X1 [K02155]
  TNF (109260532): tumor necrosis factor [K03156]
  LTB (109260569): lymphotoxin beta (TNF superfamily, member 3) [K03157]
  ATP6V0B (109254798): V-type proton ATPase 21 kDa proteolipid subunit isoform X1 [K03661]
  ATP6AP1 (109261151): V-type proton ATPase subunit S1 isoform X1 [K03662]
  FOS (109253856): proto-oncogene c-Fos [K04379]
  IL1A (109264514): interleukin-1 alpha isoform X1 [K04383]
  JUN (109266785): transcription factor AP-1 [K04448]
  IL1B (109264508): interleukin-1 beta [K04519]
  IFNG (109270472): interferon gamma [K04687]
  FLT1 (109266122): vascular endothelial growth factor receptor 1 isoform X1 [K05096; EC 2.7.10.1]
  TEK (109252069): angiopoietin-1 receptor isoform X1 [K05121; EC 2.7.10.1]
  TNFRSF11A (109275640): tumor necrosis factor receptor superfamily member 11A [K05147]
  PTH (109271163): parathyroid hormone [K05261]
  IL6 (109263814): interleukin-6 isoform X1 [K05405]
  109251964: C-C motif chemokine 3 [K05408]
  109251965: C-C motif chemokine 3-like [K05408]
  CD80 (109266433): T-lymphocyte activation antigen CD80 isoform X1 [K05412]
  CD86 (109266469): T-lymphocyte activation antigen CD86 isoform X1 [K05413]
  IL11 (109259947): interleukin 11 [K05417]
  IL23A (109270334): interleukin-23 subunit alpha isoform X1 [K05426]
  CSF2 (109250814): granulocyte-macrophage colony-stimulating factor [K05427]
  IL15 (109249743): interleukin 15 [K05433]
  VEGFA (109271390): vascular endothelial growth factor A [K05448]
  CSF1 (109272007): macrophage colony-stimulating factor 1 isoform X1 [K05453]
  ANGPT1 (109277940): angiopoietin-1 isoform X1 [K05465]
  TNFSF11 (109265885): tumor necrosis factor ligand superfamily member 11 [K05473]
  TNFSF13 (109245949): tumor necrosis factor ligand superfamily member 13 [K05475]
  TNFSF13B (109264078): tumor necrosis factor ligand superfamily member 13B [K05476]
  IL18 (109278654): interleukin-18 isoform X1 [K05482]
  IL17A (109271820): interleukin 17A [K05489]
  109277737: C-X-C motif chemokine 1/2/3 [K05505]
  ITGAL (109259024): integrin alpha-L isoform X1 [K05718]
  ITGB2 (109258109): integrin beta-2 [K06464]
  CD28 (109265193): T-cell-specific surface glycoprotein CD28 [K06470]
  ICAM1 (109254118): intercellular adhesion molecule 1 isoform X1 [K06490]
  CTLA4 (109265192): cytotoxic T-lymphocyte-associated protein 4 [K06538]
  109260700: HLA class II histocompatibility antigen, DR alpha chain [K06752]
  109260707: LOW QUALITY PROTEIN: HLA class II histocompatibility antigen, DRB1-4 beta chain-like [K06752]
  109261297: DLA class II histocompatibility antigen, DR-1 beta chain-like [K06752]
  109261394: H-2 class II histocompatibility antigen, E-S beta chain-like [K06752]
  109271408: HLA class II histocompatibility antigen, DO beta chain-like isoform X1 [K06752]
  109271415: HLA class II histocompatibility antigen, DM beta chain isoform X1 [K06752]
  109271416: HLA class II histocompatibility antigen, DM alpha chain [K06752]
  109271420: HLA class II histocompatibility antigen, DO alpha chain-like [K06752]
  109271422: RLA class II histocompatibility antigen, DP alpha-1 chain-like isoform X1 [K06752]
  109271423: LOW QUALITY PROTEIN: HLA class II histocompatibility antigen, DP beta 1 chain [K06752]
  CXCL8 (109277765): interleukin-8 [K10030]
  CXCL12 (109264599): stromal cell-derived factor 1 isoform X1 [K10031]
  TLR2 (109262509): toll-like receptor 2 [K10159]
  TLR4 (109269905): toll-like receptor 4 isoform X1 [K10160]
  CCL5 (109251958): C-C motif chemokine 5 [K12499]
  109257972: transforming growth factor beta-1-like isoform X1 [K13375]
  TGFB1 (109258015): transforming growth factor beta-1 isoform X1 [K13375]
  TGFB2 (109276581): transforming growth factor beta-2 isoform X1 [K13376]
  TGFB3 (109253865): transforming growth factor beta-3 isoform X1 [K13377]
  ACP5 (109254055): tartrate-resistant acid phosphatase type 5 [K14379; EC 3.1.3.2]
  109251929: C-C motif chemokine 2 [K14624]
  CCL20 (109264751): C-C motif chemokine 20 [K14625]
